One subsystem of Gut microbiome atlas model msp_0370, a genome-scale metabolic model of Anaeromassilibacillus sp. Marseille-P3371 / Clostridia bacterium UC5.1-1E11 (metagenomic species pangenome msp_0370): 3 reactions.
The model file names no subsystems; reactions are grouped by the subsystem or pathway that their identifiers have in BiGG, VMH, KEGG or MetaCyc, so a group may be only a fragment of its pathway.

1. rxn07804, EC 1.-.-.-
   2 NADPH + 2 H+ + Trinitrotoluene -> H2O + 2 NADP + 4-Hydroxylamino-2,6-dinitrotoluene  (cytosol)

2. rxn07807, EC 1.-.-.-
   2 NADH + 2 H+ + Trinitrotoluene -> H2O + 2 NAD + 4-Hydroxylamino-2,6-dinitrotoluene  (cytosol)

3. rxn07832, EC 1.-.-.-
   2 NADH + 2 H+ + Trinitrotoluene <-> H2O + 2 NAD + 2-Hydroxylamino-4,6-dinitrotoluene  (cytosol)

Subsystem: Nitrotoluene degradation